Glycolate biosynthesis in Rhizobium gallicum bv. gallicum R602sp

Class: Organic acid metabolism. Proteins placed by automatic annotation (unreviewed entries).

Sub-pathway: glycolate from 2-phosphoglycolate
Step 1 of 1: phosphoglycolate phosphatase (EC 3.1.3.18). Genes: gph (RGR602_CH02153, A0A0B4X2Y1)
  2-phosphoglycolate + H2O = glycolate + phosphate [RHEA:14369]
